1336250.3 (emmamglass/ProbioticsAndWomensHealth), a genome-scale metabolic model of Hallella seregens ATCC 51272: subsystems with one or two reactions
The model file names no subsystems; reactions are grouped by the subsystem or pathway that their identifiers have in BiGG, VMH, KEGG or MetaCyc, so a group may be only a fragment of its pathway.
Gene identifiers with a prefix, such as fpla:A4U99_00840, appear to be sequence matches in KEGG and can belong to other species.

Butirosin and neomycin biosynthesis
- FMN + NADPH + H+ <-> FMNH2 + NADP in the cytosol. FMN reductase (EC 1.5.1.-, 1.5.1.29, 1.5.1.38), encoded by fpla:A4U99_00840 or mpi:Mpet_2012.
- NAD + FMNH2 <-> NADH + FMN + H+ in the cytosol. FMNH2:NAD+ oxidoreductase (EC 1.5.1.-, 1.5.1.29, 1.5.1.39), encoded by mpi:Mpet_2012.

Kdo transfer to lipid IVA III (Chlamydia)
- CMP-KDO + kdo2-lipid iva <-> Kdo3-lipid IVA + CMP + H+ in the cytosol. Cmp-3-Deoxy-D-Manno-Oct-2-Ulosonate:(Kdo)2-Lipid Iva 3-Deoxy-D-Manno-Oct-2-Ulosonate Transferase [(2->8) Glycosidic Bond-Forming] (EC 2.4.99.14), encoded by hor:Hore_18890 or pdt:Prede_0190.

Arachidonic acid metabolism
- 2 GSH + 15(S)-HPETE -> Oxidized glutathione + 15(S)-HETE + H2O in the cytosol. Glutathione: 15-HPETE oxidoreductase (EC 1.11.1.9), encoded by pdt:Prede_0433 or nde:NIDE1235 or pdt:Prede_0766.
- 5(S)-HPETE + 2 GSH -> 5-HETE + H2O + Oxidized glutathione in the cytosol. Glutathione: 5-HPETE oxidoreductase (EC 1.11.1.9), encoded by pdt:Prede_0433 or nde:NIDE1235 or pdt:Prede_0766.

Phenylpropanoid biosynthesis
- beta-D-Glucosyl-2-coumarinate + H2O <-> beta-D-Glucose + 2-Coumarinate in the cytosol. Beta-D-Glucosyl-2-Coumarinate Glucohydrolase (EC 3.2.1.21), encoded by now:GBF35_11770 or noa:BKM31_32915 or poc:NCTC13071_02000 or lpk:LACPI_0678.
- 5-Hydroxyferuloyl-CoA + S-Adenosyl-L-methionine <-> Sinapoyl-CoA + S-Adenosyl-homocysteine + H+ in the cytosol. S-Adenosyl-L-Methionine:Caffeoyl-Coa 3-O-Methyltransferase (EC 2.1.1.104), encoded by pdt:Prede_1335.

Carbon fixation in photosynthetic organisms
- D-fructose-6-phosphate + Glyceraldehyde3-phosphate <-> D-Xylulose5-phosphate + D-Erythrose4-phosphate in the cytosol. Transketolase, Putative (EC 2.2.1.1), encoded by bpb:bpr_I2196 or pdt:Prede_1738 or acel:acsn021_17280.
- Glycerone-phosphate + D-Erythrose4-phosphate <-> Sedoheptulose 1,7-bisphosphate in the cytosol. Sedoheptulose 1,7-Bisphosphate D-Glyceraldehyde-3-Phosphate-Lyase (EC 4.1.2.-, 4.1.2.13), encoded by pdt:Prede_0276.

lactose degradation II
- 3-Ketolactose + H2O <-> 3-Keto-beta-D-galactose + beta-D-Glucose in the cytosol. 3-Ketolactose Hydrolase (EC 3.2.1.23), encoded by alus:STSP2_02529 or bsa:Bacsa_0882 or pdt:Prede_1157 or aex:Astex_3400 or pbk:Back11_57910 or lrs:PX52LOC_03356 or pdt:Prede_1042 or pdt:Prede_0791 or hyg:AUC43_09430 or ttf:THTE_2820 or nko:Niako_3555 or pru:PRU_0692 or psn:Pedsa_3402 or pdt:Prede_1721 or fgg:FSB75_17425.

N-Glycan biosynthesis
- GDP-mannose + Dolichyl phosphate + H+ <-> Dolichyl phosphate D-mannose + GDP in the cytosol. GDPmannose:dolichyl-phosphate O-beta-D-mannosyltransferase (EC 2.4.1.83), encoded by ppsc:EHS13_03545 or alq:C7Y71_004035 or pdt:Prede_0496.

beta-alanine biosynthesis II
- ATP + CoA + Propionate -> PPi + AMP + H+ + Propionyl-CoA in the cytosol. Propionate--Coa Ligase (EC 6.2.1.1, 6.2.1.17), encoded by pdt:Prede_0152 or rch:RUM_09930.

Biosynthesis of unsaturated fatty acids
- 3-Oxostearoyl-CoA + NADPH + H+ <-> 3-Hydroxystearoyl-CoA + NADP in the cytosol. rxn07573 (EC 1.1.1.-), encoded by pdt:Prede_2095 or awo:Awo_c13310 or bfg:BF638R_1554 or dzc:W909_12300 or xyk:GT347_26980.

Tyrosine metabolism
- 3-Fumarylpyruvate + H2O -> Pyruvate + H+ + Fumarate in the cytosol. 3-Fumarylpyruvate Fumarylhydrolase (EC 3.7.1.-, 3.7.1.20, 3.7.1.5), encoded by bfb:VU15_18020.

Limonene and pinene degradation
- Perillyl alcohol + NAD <-> Perillaldehyde + NADH + H+ in the cytosol. Perillyl-alcohol:NAD+ oxidoreductase (EC 1.1.1.144), encoded by ag:AAC25032.

pyruvate fermentation to acetate and lactate I
- NAD + CoA + Pyruvate <-> NADH + CO2 + Acetyl-CoA in the cytosol. Pyruvate Dehydrogenase (EC 1.2.1.-, 1.2.1.M10, 1.2.4.1), encoded by pdt:Prede_1945.

superpathway of cytosolic glycolysis (plants), pyruvate dehydrogenase and TCA cycle
- NAD + CoA + 2-Oxoglutarate <-> NADH + CO2 + Succinyl-CoA in the cytosol. 2-Oxoglutarate dehydrogenase complex (EC 1.2.1.M9, 1.2.4.2, 1.8.1.4), encoded by pdt:Prede_1945.

superpathway of (Kdo)2-lipid A biosynthesis
- D-Ribulose5-phosphate <-> D-Arabinose5-phosphate in the cytosol. D-Arabinose-5-Phosphate Aldose-Ketose-Isomerase (EC 5.3.1.13), encoded by pdt:Prede_1925.

Chloroalkane and chloroalkene degradation
- Ethyne + H2O + ATP + H+ + Reducedferredoxin <-> Ethylene + ADP + Phosphate + Oxidizedferredoxin in the cytosol. Reduced Ferredoxin:Acetylene Oxidoreductase (Atp-Hydrolysing) (EC 1.18.6.1), encoded by mvn:Mevan_1152.

Glycosphingolipid biosynthesis - ganglio series
- GM2 + H2O <-> N-Acetyl-beta-D-galactosamine + GM3 in the cytosol. N-Acetyl-D-galactosaminyl-(N-acetylneuraminyl)-D-galactosyl-D- glucosylceramide N-acetylhexosaminohydrolase (EC 3.2.1.52), encoded by gdj:Gdia_1396 or pdt:Prede_0866 or aswu:HUW51_05890 or alq:C7Y71_005780 or pdt:Prede_1035.

enterobacterial common antigen biosynthesis
- Undecaprenylphosphate + UDP-N-acetylglucosamine <-> Undecaprenyl diphospho N-acetyl-glucosamine + UMP in the cytosol. Udp-N-Acetyl-D-Glucosamine:Undecaprenyl-Phosphate N-Acetyl-D-Glucosamine Phosphotransferase (EC 2.7.8.33), encoded by ffa:FFWV33_16615 or pdt:Prede_0350 or gur:Gura_3046.

Benzoate degradation
- 4-Carboxymuconolactone + H+ -> 3-oxoadipate-enol-lactone + CO2 in the cytosol. 4-Carboxymuconolactone carboxy-lyase (EC 4.1.1.44), encoded by afs:AFR_14515 or alq:C7Y71_002060.

Phosphonate and phosphinate metabolism
- 2-Trimethylaminoethylphosphonate + CTP <-> CMP-2-trimethylaminoethylphosphonate + PPi + H+ in the cytosol. CTP:choline-phosphate cytidylyltransferase (EC 2.7.7.15), encoded by amu:Amuc_1747.
- Fosfonet + H2O -> Phosphate + Acetate + H+ in the cytosol. Phosphonoacetate phosphonohydrolase (EC 3.11.1.2), encoded by smaz:LH19_15825.

superpathway of seleno-compound metabolism
- O-Acetyl-L-serine + Selenide <-> Selenocysteine + Acetate in the cytosol. O3-Acetyl-L-serine acetate-lyase (adding hydrogen sulfide) (EC 2.5.1.47), encoded by pfla:Pflav_073950 or pdt:Prede_0975.

Biosynthesis of ansamycins
- Aminofructose 6-phosphate + ribose-5-phosphate <-> Iminoerythrose 4-phosphate + Sedoheptulose7-phosphate in the cytosol. 1-deoxy-1-imino-D-erythrose 4-phosphate synthase (EC 2.2.1.1), encoded by bpb:bpr_I2196 or pdt:Prede_1738 or acel:acsn021_17280.

D-Alanine metabolism
- D-Alanine + (Ribitol phosphate)n + ATP <-> O-D-Alanyl-poly(ribitol phosphate) + PPi + AMP + H+ in the cytosol. D-Alanine:poly(ribitol phosphate) ligase (AMP-forming) (EC 6.1.1.13), encoded by pdt:Prede_1007.
- ATP + 2 D-Alanine -> ADP + Phosphate + H+ + Ala-Ala in the cytosol. ALAALAr (EC 6.3.2.4), encoded by pdt:Prede_0145 or hhy:Halhy_2387.

Caprolactam degradation
- N-Cyclohexylformamide + H+ <-> Cyclohexyl isocyanide + H2O in the cytosol. N-cyclohexylformamide hydro-lyase (EC 4.2.1.103), encoded by bma:BMAA0232.
- 2-Oxepanone + H2O -> 6-Hydroxyhexanoate + H+ in the cytosol. epsilon-Caprolactone lactonohydrolase (EC 3.1.1.-, 3.1.1.17), encoded by psl:Psta_4204.

molybdenum cofactor biosynthesis
- Molybdate + 5'-O-{[({[(5aR,8R,9aR)-2-amino-4-oxo-6-sulfanyl-7-sulfido-3,5,5a,8,9a,10-hexahydro-4H-pyrano[3,2-g]pteridin-8-yl]methoxy}phosphinato)oxy]phosphinato}adenosine + H+ <-> Mo-molybdopterin + H2O + AMP in the cytosol. Adenylyl-Molybdopterin:Molybdate Molybdate Transferase (Amp-Forming) (EC 2.10.1.1), encoded by aai:AARI_04680 or iva:Isova_2221.

dTDP-3-acetamido-alpha-D-fucose biosynthesis
- dTDP-4-oxo-6-deoxy-D-glucose <-> TDP-3-keto-6-deoxy--alphaD-galactose in the cytosol. Dtdp-4-Dehydro-6-Deoxy-Alpha-D-Glucopyranose:Dtdp-3-Dehydro-6-Deoxy-Alpha-D-Galactopyranose Isomerase (EC 5.3.2.3), encoded by ag:AAS55720.
- dTDP-3-amino-3,6-dideoxy-alpha-D-galactopyranose + 2-Oxoglutarate <-> TDP-3-keto-6-deoxy--alphaD-galactose + L-Glutamate in the cytosol. Dtdp-3-Amino-3,6-Dideoxy-Alpha-D-Galactopyranose:2-Oxoglutarate Aminotransferase (EC 2.6.1.90), encoded by ag:AAS55722.

Aminobenzoate degradation
- Vanillin + H2O + NAD <-> Vanillate + NADH + 2 H+ in the cytosol. vanillin:NAD oxidoreductase (EC 1.2.1.67), encoded by pstg:E8M01_18255.
- Benzamide + H2O -> Benzoate + NH3 in the cytosol. Acylamide aminohydrolase (EC 3.5.1.4), encoded by lagg:B0E33_10030.

beta-Alanine metabolism
- Acrylyl-CoA + FADH2 -> FAD + Propionyl-CoA in the cytosol. Propanoyl-Coa:(Acceptor) 2,3-Oxidoreductase (EC 1.3.99.3), encoded by lbj:LBJ_1648.

Ascorbate and aldarate metabolism
- L-Gulonolactone + H2O <-> Gulonate + H+ in the cytosol. L-Gulono-1,4-lactone lactonohydrolase (EC 3.1.1.17, 3.1.1.25), encoded by psl:Psta_4204.

Taurine and hypotaurine metabolism
- Phosphate + Acetyl-CoA <-> Acetylphosphate + CoA in the cytosol. Acetyl-Coa:Phosphate Acetyltransferase (EC 2.3.1.8), encoded by pdt:Prede_0133.
- ATP + Acetate <-> ADP + Acetylphosphate in the cytosol. Acetate Kinase (Ec:2.7.2.1) (EC 2.7.2.15), encoded by pdt:Prede_0134.

Tryptophan metabolism
- o-Aminomuconate + H2O -> 4-Oxalocrotonate + NH3 in the cytosol. 2-Aminomuconate Aminohydrolase (EC 3.5.99.5), encoded by wma:WM2015_1462.
- Indole-3-acetamide + H2O -> Indoleacetate + NH3 in the cytosol. Indole Acetamide Hydrolase (EC 3.5.1.4), encoded by lagg:B0E33_10030.

Biosynthesis of type II polyketide products
- Plicamycin -> 4'-keto-mithramycin + 2 H+ in the cytosol. R09354, encoded by ag:CAK50787.

Styrene degradation
- Acrylamide + H2O -> Acrylate + NH3 in the cytosol. Acrylamidase (EC 3.5.1.4), encoded by lagg:B0E33_10030.

Fluorobenzoate degradation
- 5-Fluoromuconolactone + H2O <-> F- + 2 H+ + Maleylacetate in the cytosol. 5-fluoromuconolactone lactonohydrolase (EC 3.1.1.45), encoded by thc:TCCBUS3UF1_17280.
- 4-Fluoromuconolactone + H2O <-> 2 H+ + F- + Maleylacetate in the cytosol. 4-fluoromuconolactone lactonohydrolase (EC 3.1.1.45), encoded by thc:TCCBUS3UF1_17280.

Rapoport-Luebering glycolytic shunt
- DPG + H2O <-> Phosphate + 2-Phospho-D-glycerate in the cytosol. Mipp1 (EC 3.1.3.80), encoded by fmo:C4N19_07540.

superpathway of phospholipid biosynthesis I (bacteria)
- strcoa + Glycerol-3-phosphate <-> 1-octadecanoyl-sn-glycerol 3-phosphate + CoA in the cytosol. Acyl-Coa:Sn-Glycerol-3-Phosphate 1-O-Acyltransferase (EC 2.3.1.15), no gene assigned.

iron reduction and absorption
- 2 Fe2+ [extracellular] <-> 2 Fe2+ [cytosol]. RXN-9458.ce, no gene assigned.

L-methionine biosynthesis IV (archaea)
- 3 H+ + H2S + L-Aspartate4-semialdehyde + 2 Reduced-ferredoxins <-> H2O + Homocysteine + 2 Oxidized-ferredoxins in the cytosol. rxn41427_c (EC 2.8.1.m), no gene assigned.

L-lysine biosynthesis I
- Pyruvate + L-Aspartate4-semialdehyde -> Dihydrodipicolinate + 2 H2O + H+ in the cytosol. L-Aspartate-4-Semialdehyde Hydro-Lyase (Adding Pyruvate And Cyclizing) (EC 4.2.1.52), no gene assigned.

1,3-propanediol biosynthesis (engineered)
- D-Glucose [extracellular] + H+ [extracellular] <-> D-Glucose [cytosol] + H+ [cytosol]. D-glucose transport in via proton symport, no gene assigned.

nitrate reduction II (assimilatory)
- 2 H2O + NH3 + 6 Oxidized-ferredoxins <-> 7 H+ + Nitrite + 6 Reduced-ferredoxins in the cytosol. Ferredoxin-Nitrite Reductase (EC 1.7.7.1), no gene assigned.